Pathway: ABC transporters - Gloeocapsopsis dulcis
KEGG pathway gdu02010
Organism: Gloeocapsopsis dulcis (Prokaryotes > Bacteria > Cyanobacteriota > Gloeocapsopsis)
Derived from the reference map by orthology, which does not show that the pathway is active here.
Class: Environmental Information Processing > Membrane transport

## Interactions and regulation (reference wiring, genes placed by orthology)
* Sulfate/Thiosulfate is linked to the complex of P0S91_17685 [cysA] + cysW + cysT (relation type not given).
* Orthophosphate is linked to the complex of pstB + pstA + pstC + pstS group (pstS, P0S91_15775 [pstS], P0S91_17280 [pstS], P0S91_19380 [pstS], P0S91_03760 [pstS]) (relation type not given).
* HCO3- is linked to the complex of P0S91_09835 [cmpD] + P0S91_09830 [cmpC] + ntrB + P0S91_09820 [cmpA] (relation type not given).
* Nitrate/Nitrite/Cyanate is linked to the complex of P0S91_17335 [nrtD] + P0S91_13530 [nrtC]/P0S91_17330 [nrtC] + ntrB + P0S91_13520 [nrtA]/P0S91_17320 [nrtA] (relation type not given).
* Orthophosphoric monoester is linked to the complex of phnC + phnE + P0S91_10535 [phnD] (relation type not given).
* Lipopolysaccharide is linked to the complex of P0S91_08515 [wzt]/P0S91_09455 [wzt]/P0S91_23030 [wzt] + P0S91_08520 [wzm]/P0S91_09460 [wzm]/P0S91_23025 [wzm] (relation type not given).
* Alkanesulfonate is linked to the complex of P0S91_00825 [ssuB] + P0S91_00820 [ssuC] + P0S91_26150 [ssuA]/P0S91_00815 [ssuA] (relation type not given).
* Oleandomycin is linked to P0S91_11675 [oleC5] (relation type not given).
* Fe3+ is linked to the complex of P0S91_00835 [afuC] + P0S91_00840 [afuB] + P0S91_20535 [afuA] (relation type not given).
* Molybdate is linked to the complex of modB + modA (relation type not given).
* L-Arginine/L-Lysine/L-Histidine is linked to the complex of P0S91_19085 [bgtA] + P0S91_19090 [bgtB] (relation type not given).
* L-Arginine/L-Lysine/L-Histidine is linked to the complex of P0S91_24095 [artQ] + P0S91_24090 [artR] (relation type not given).
* Lipopolysaccharide is linked to the complex of lptB + P0S91_04915 [lptG] (relation type not given).
* Maltose/Maltodextrin is linked to P0S91_15945 [msmX]/P0S91_19540 [msmX]/P0S91_05465 [msmX] (relation type not given).
* Betaine/Choline/L-Proline is linked to the complex of P0S91_12670 [opuA] + P0S91_12665 [opuBD] + P0S91_12640 [opuC] (relation type not given).
* Galactose oligosaccharide/Cyclomaltodextrin/Maltodextrin is linked to P0S91_15945 [msmX]/P0S91_19540 [msmX]/P0S91_05465 [msmX] (relation type not given).
* L-Valine/L-Leucine/L-Isoleucine is linked to the complex of P0S91_00370 [livF] + P0S91_00375 [livG] + P0S91_00380 [livM] + P0S91_07500 [livH] + P0S91_07505 [livK] (relation type not given).
* Melibiose/Raffinose/Isomaltotriose is linked to P0S91_15945 [msmX]/P0S91_19540 [msmX]/P0S91_05465 [msmX] (relation type not given).
* Mannitol/D-Sorbitol is linked to P0S91_15945 [msmX]/P0S91_19540 [msmX]/P0S91_05465 [msmX] (relation type not given).
* Glycine/L-Alanine/L-Glutamine is linked to the complex of P0S91_22255 [natE] + P0S91_12370 [natA] + P0S91_06420 [natD] + P0S91_12365 [natC] + P0S91_20495 [natB] (relation type not given).
* Urea is linked to the complex of urtE + urtD + urtC + urtB + urtA (relation type not given).
* Sucrose/Maltose/alpha,alpha-Trehalose is linked to P0S91_15945 [msmX]/P0S91_19540 [msmX]/P0S91_05465 [msmX] (relation type not given).
* Oligopeptide is linked to P0S91_01265 [oppF] (relation type not given).
* alpha,alpha-Trehalose/Maltose is linked to the complex of P0S91_19535 [thuG] + P0S91_19530 [thuF] + P0S91_19525 [thuE] (relation type not given).
* Cellobiose is linked to P0S91_15945 [msmX]/P0S91_19540 [msmX]/P0S91_05465 [msmX] (relation type not given).
* Chitobiose is linked to the complex of P0S91_22630 [chiG] + P0S91_04885 [chiF] + P0S91_23275 [chiE] (relation type not given).
* alpha-1,5-L-Arabinobiose/alpha-1,5-L-Arabinotriose/alpha-1,5-L-Arabinotetraose is linked to P0S91_15945 [msmX]/P0S91_19540 [msmX]/P0S91_05465 [msmX] (relation type not given).
* Chitobiose is linked to P0S91_15945 [msmX]/P0S91_19540 [msmX]/P0S91_05465 [msmX] (relation type not given).
* Phospholipid is linked to the complex of P0S91_06685 [mlaF] + P0S91_20945 [mlaE] + P0S91_06680 [mlaD] (relation type not given).
* Fe(III)hydroxamate is linked to P0S91_03035 [fhuD] (relation type not given).
* D-Glucose/D-Mannose is linked to P0S91_15945 [msmX]/P0S91_19540 [msmX]/P0S91_05465 [msmX] (relation type not given).
* Adenosine/Inosine/Uridine is linked to the complex of P0S91_09540 [bmpA] + P0S91_09530 [nupC] + P0S91_09515 [nupA] + P0S91_09535 [nupB] (relation type not given).
* Zinc cation is linked to the complex of P0S91_23830 [znuC] + P0S91_20405 [znuB] + P0S91_23835 [znuA] (relation type not given).
* Cobalt ion is linked to the complex of cbiQ + cbiM + P0S91_11640 [cbiO] (relation type not given).
* Nickel is linked to the complex of cbiQ + cbiM + P0S91_11640 [cbiO] (relation type not given).
* Biotin is linked to P0S91_13835 [bioY] (relation type not given).
* Biotin is linked to the complex of P0S91_20915 [ecfT] + P0S91_11880 [ecfA1] + P0S91_13835 [bioY] + P0S91_25285 [ecfA2] (relation type not given).

## Genes
* P0S91_14225: sulfate ABC transporter substrate-binding protein [K23163]
* cysT (P0S91_14220): sulfate ABC transporter permease subunit CysT [K02046]
* cysW (P0S91_14215): sulfate ABC transporter permease subunit CysW [K02047]
* P0S91_17685: TOBE-like domain-containing protein [K02045; EC 7.3.2.3]
* P0S91_13520: CmpA/NrtA family ABC transporter substrate-binding protein [K15576]
* P0S91_17320: CmpA/NrtA family ABC transporter substrate-binding protein [K15576]
* ntrB (P0S91_13525): nitrate ABC transporter permease [K15577]
* ntrB (P0S91_17325): nitrate ABC transporter permease [K15577]
* P0S91_13530: ABC transporter ATP-binding protein [K15578; EC 7.3.2.4]
* P0S91_17330: nitrate ABC transporter ATP-binding protein [K15578; EC 7.3.2.4]
* P0S91_17335: nitrate ABC transporter ATP-binding protein [K15579]
* P0S91_09820: CmpA/NrtA family ABC transporter substrate-binding protein [K11950]
* ntrB (P0S91_09825): nitrate ABC transporter permease [K11951]
* P0S91_09830: nitrate ABC transporter ATP-binding protein [K11952; EC 7.3.2.-]
* P0S91_09835: nitrate ABC transporter ATP-binding protein [K11953; EC 7.3.2.-]
* P0S91_26150: ABC transporter substrate-binding protein [K15553]
* P0S91_00815: ABC transporter substrate-binding protein [K15553]
* P0S91_00820: ABC transporter permease [K15554]
* P0S91_00825: ABC transporter ATP-binding protein [K15555; EC 7.6.2.14]
* modA (P0S91_00555): molybdate ABC transporter substrate-binding protein [K02020]
* modB (P0S91_00550): molybdate ABC transporter permease subunit [K02017, K02018; EC 7.3.2.5]
* P0S91_20535: iron ABC transporter substrate-binding protein [K02012]
* P0S91_00840: iron ABC transporter permease [K02011]
* P0S91_00835: ABC transporter ATP-binding protein [K02010; EC 7.2.2.7]
* P0S91_12640: glycine betaine ABC transporter substrate-binding protein [K05845]
* P0S91_12665: ABC transporter permease [K05846]
* P0S91_12670: ATP-binding cassette domain-containing protein [K05847; EC 7.6.2.9]
* P0S91_15945: ABC transporter ATP-binding protein [K10112; EC 7.5.2.-]
* P0S91_19540: ABC transporter ATP-binding protein [K10112; EC 7.5.2.-]
* P0S91_05465: ATP-binding cassette domain-containing protein [K10112; EC 7.5.2.-]
* P0S91_19525: ABC transporter substrate-binding protein [K10236]
* P0S91_19530: sugar ABC transporter permease [K10237]
* P0S91_19535: carbohydrate ABC transporter permease [K10238]
* P0S91_23275: sugar ABC transporter substrate-binding protein [K17244]
* P0S91_04885: sugar ABC transporter permease [K17245]
* P0S91_22630: carbohydrate ABC transporter permease [K17246]
* P0S91_06680: MlaD family protein [K02067]
* P0S91_20945: MlaE family lipid ABC transporter permease subunit [K02066]
* P0S91_06685: ABC transporter ATP-binding protein [K02065]
* P0S91_09540: BMP family ABC transporter substrate-binding protein [K07335]
* P0S91_09535: ABC transporter permease [K23535]
* P0S91_09530: ABC transporter permease [K23536]
* P0S91_09515: ABC transporter ATP-binding protein [K23537]
* pstS (P0S91_13815): phosphate ABC transporter substrate-binding protein PstS [K02040]
* P0S91_15775: PstS family phosphate ABC transporter substrate-binding protein [K02040]
* P0S91_17280: PstS family phosphate ABC transporter substrate-binding protein [K02040]
* P0S91_19380: PstS family phosphate ABC transporter substrate-binding protein [K02040]
* P0S91_03760: substrate-binding domain-containing protein [K02040]
* pstC (P0S91_13820): phosphate ABC transporter permease subunit PstC [K02037]
* pstC (P0S91_17625): phosphate ABC transporter permease subunit PstC [K02037]
* pstA (P0S91_13825): phosphate ABC transporter permease PstA [K02038]
* pstA (P0S91_17630): phosphate ABC transporter permease PstA [K02038]
* pstB (P0S91_13830): phosphate ABC transporter ATP-binding protein PstB [K02036; EC 7.3.2.1]
* pstB (P0S91_17635): phosphate ABC transporter ATP-binding protein PstB [K02036; EC 7.3.2.1]
* P0S91_10535: phosphate/phosphite/phosphonate ABC transporter substrate-binding protein [K02044]
* phnE (P0S91_10530): phosphonate ABC transporter, permease protein PhnE [K02042]
* phnC (P0S91_10525): phosphonate ABC transporter ATP-binding protein [K02041; EC 7.3.2.2]
* P0S91_19090: ABC transporter permease subunit [K17062]
* P0S91_19085: amino acid ABC transporter ATP-binding protein [K17063; EC 7.4.2.1]
* P0S91_24095: ABC transporter substrate-binding protein/permease [K17077]
* P0S91_24090: amino acid ABC transporter ATP-binding protein [K23060; EC 7.4.2.1]
* P0S91_07505: ABC transporter substrate-binding protein [K01999]
* P0S91_07500: branched-chain amino acid ABC transporter permease [K01997]
* P0S91_00380: branched-chain amino acid ABC transporter permease [K01998]
* P0S91_00375: ABC transporter ATP-binding protein [K01995]
* P0S91_00370: ABC transporter ATP-binding protein [K01996]
* P0S91_20495: ABC transporter substrate-binding protein [K11954]
* P0S91_12365: branched-chain amino acid ABC transporter permease [K11955]
* P0S91_06420: branched-chain amino acid ABC transporter permease [K11956]
* P0S91_12370: ABC transporter ATP-binding protein [K11957]
* P0S91_22255: ABC transporter ATP-binding protein [K11958]
* urtA (P0S91_04845): urea ABC transporter substrate-binding protein [K11959]
* urtB (P0S91_04850): urea ABC transporter permease subunit UrtB [K11960]
* urtC (P0S91_04855): urea ABC transporter permease subunit UrtC [K11961]
* urtD (P0S91_04860): urea ABC transporter ATP-binding protein UrtD [K11962]
* urtE (P0S91_04865): urea ABC transporter ATP-binding subunit UrtE [K11963]
* P0S91_01265: ABC transporter ATP-binding protein [K10823]
* P0S91_03035: iron-siderophore ABC transporter substrate-binding protein [K23227]
* P0S91_23835: metal ABC transporter substrate-binding protein [K09815]
* P0S91_20405: metal ABC transporter permease [K09816]
* P0S91_23830: metal ABC transporter ATP-binding protein [K09817; EC 7.2.2.20]
* cbiM (P0S91_11650): cobalt transporter CbiM [K02007]
* cbiQ (P0S91_11645): cobalt ECF transporter T component CbiQ [K02008]
* P0S91_11640: ABC transporter ATP-binding protein [K02006]
* P0S91_11655: carboxypeptidase-like regulatory domain-containing protein [K16915]
* P0S91_13835: biotin transporter BioY [K03523]
* P0S91_20915: CbiQ family ECF transporter T component [K16785]
* P0S91_11880: ABC transporter ATP-binding protein [K16786; EC 7.-.-.-]
* P0S91_25285: ABC transporter ATP-binding protein [K16787; EC 7.-.-.-]
* P0S91_08520: ABC transporter permease [K09690]
* P0S91_09460: ABC transporter permease [K09690]
* P0S91_23025: ABC transporter permease [K09690]
* P0S91_08515: ABC transporter ATP-binding protein [K09691; EC 7.5.2.14]
* P0S91_09455: ABC transporter ATP-binding protein [K09691; EC 7.5.2.14]
* P0S91_23030: ABC transporter ATP-binding protein [K09691; EC 7.5.2.14]
* P0S91_11675: ABC transporter permease [K18233]
* P0S91_04915: LptF/LptG family permease [K11720]
* lptB (P0S91_04920): LPS export ABC transporter ATP-binding protein [K06861; EC 7.5.2.5]
* P0S91_21105: ABC transporter ATP-binding protein [K14698; EC 7.-.-.-]
* P0S91_21120: ABC transporter ATP-binding protein [K14699; EC 7.-.-.-]
* P0S91_07980: ABC transporter ATP-binding protein [K11085; EC 7.5.2.6]
* P0S91_11550: ABC transporter ATP-binding protein [K11085; EC 7.5.2.6]
* P0S91_15490: ABC transporter ATP-binding protein [K11085; EC 7.5.2.6]
* P0S91_15940: ABC transporter ATP-binding protein [K11085; EC 7.5.2.6]
* P0S91_23190: ABC transporter ATP-binding protein [K11085; EC 7.5.2.6]
* P0S91_24620: ABC transporter ATP-binding protein [K11085; EC 7.5.2.6]
* P0S91_13225: ABC transporter ATP-binding protein [K18889]
* P0S91_19300: ABC transporter ATP-binding protein [K18890]
* P0S91_18465: peptidase domain-containing ABC transporter [K11004]
* P0S91_07570: peptidase domain-containing ABC transporter [K11004]
* P0S91_25075: ABC transporter ATP-binding protein [K18887]
* P0S91_07905: ABC transporter ATP-binding protein [K18888]
* P0S91_03675: cyclic peptide export ABC transporter [K06160]
